Organism: Alkalispirochaeta alkalica. Proteins placed by automatic annotation (unreviewed entries).

Sub-pathway: L-serine from 3-phospho-D-glycerate
Step 1 of 3: phosphoglycerate dehydrogenase (EC 1.1.1.95); 2-oxoglutarate reductase (EC 1.1.1.399). Genes: AU468_11280 (A0A2S4JHD2)
  (2R)-3-phosphoglycerate + NAD(+) = 3-phosphooxypyruvate + NADH + H(+) [RHEA:12641]
  (R)-2-hydroxyglutarate + NAD(+) = 2-oxoglutarate + NADH + H(+) [RHEA:49612]
Step 2 of 3: phosphoserine transaminase (EC 2.6.1.52). Genes: serC (AU468_11200, A0A2S4JHB6)
  O-phospho-L-serine + 2-oxoglutarate = 3-phosphooxypyruvate + L-glutamate [RHEA:14329]
  4-(phosphooxy)-L-threonine + 2-oxoglutarate = (R)-3-hydroxy-2-oxo-4-phosphooxybutanoate + L-glutamate [RHEA:16573]

Pathway: L-serine biosynthesis (amino-acid biosynthesis) in Alkalispirochaeta alkalica.
